S-adenosyl-L-methionine biosynthesis in Paracoccus suum

Class: Amino-acid biosynthesis. Proteins placed by automatic annotation (unreviewed entries).

Sub-pathway: S-adenosyl-L-methionine from L-methionine
Step 1 of 1: methionine adenosyltransferase (EC 2.5.1.6). Genes: metK (DRW48_10125, A0A344PPA3)
  L-methionine + ATP + H2O = S-adenosyl-L-methionine + phosphate + diphosphate [RHEA:21080]
